# Solute transport > primary active transport > ABC superfamily > ABC1 family > subfamily ABCD transporter

Organism: Triticum turgidum
Source: MapMan bin assignment (PLAZA 5.0)

Genes assigned to this bin (7):
TRITD3Bv1G150870, TRITD3Bv1G274910, TRITD3Av1G278960, TRITD1Bv1G005860, TRITD3Av1G056860, TRITD3Bv1G060090, TRITD3Av1G171330

Identifier: 24.1.3.1.3
Parent bin: Solute transport > primary active transport > ABC superfamily > ABC1 family
